Glycolysis in Legionella geestiana

Class: Carbohydrate degradation. Proteins placed by automatic annotation (unreviewed entries).

Sub-pathway: D-glyceraldehyde 3-phosphate and glycerone phosphate from D-glucose
Step 2 of 4: glucose-6-phosphate isomerase (EC 5.3.1.9). Genes: gpi (Lgee_0920, A0A0W0TYG1)
  alpha-D-glucose 6-phosphate = beta-D-fructose 6-phosphate [RHEA:11816]
Step 3 of 4: diphosphate--fructose-6-phosphate 1-phosphotransferase (EC 2.7.1.90). Genes: pfp (Lgee_0299, A0A0W0U807)
  beta-D-fructose 6-phosphate + diphosphate = beta-D-fructose 1,6-bisphosphate + phosphate + H(+) [RHEA:13613]
Step 4 of 4: fructose-bisphosphate aldolase (EC 4.1.2.13). Genes: alf1 (Lgee_1658, A0A0W0TRN4)
  beta-D-fructose 1,6-bisphosphate = D-glyceraldehyde 3-phosphate + dihydroxyacetone phosphate [RHEA:14729]

Sub-pathway: D-glyceraldehyde 3-phosphate from glycerone phosphate
Step 1 of 1: triose-phosphate isomerase (EC 5.3.1.1). Genes: tpi (Lgee_0341, A0A0W0U7V9)
  D-glyceraldehyde 3-phosphate = dihydroxyacetone phosphate [RHEA:18585]

Sub-pathway: pyruvate from D-glyceraldehyde 3-phosphate
Step 2 of 5: phosphoglycerate kinase (EC 2.7.2.3). Genes: pgk (Lgee_1996, A0A0W0TP06)
  (2R)-3-phosphoglycerate + ATP = (2R)-3-phospho-glyceroyl phosphate + ADP [RHEA:14801]
Step 3 of 5: phosphoglycerate mutase (2,3-diphosphoglycerate-dependent) (EC 5.4.2.11); phosphoglycerate mutase (2,3-diphosphoglycerate-independent) (EC 5.4.2.12). Genes: gpmI (Lgee_0421, A0A0W0U7G4)
  (2R)-2-phosphoglycerate = (2R)-3-phosphoglycerate [RHEA:15901]
Step 4 of 5: phosphopyruvate hydratase (EC 4.2.1.11). Genes: eno (Lgee_2016, A0A0W0TP30)
  (2R)-2-phosphoglycerate = phosphoenolpyruvate + H2O [RHEA:10164]
